Tricarboxylic acid cycle in Lutibaculum baratangense AMV1

Class: Carbohydrate metabolism. Proteins placed by automatic annotation (unreviewed entries).

Sub-pathway: isocitrate from oxaloacetate
Step 1 of 2: citrate synthase (unknown stereospecificity) (EC 2.3.3.16); citrate (Si)-synthase (EC 2.3.3.1). Genes: N177_3544 (V4RBG1)
  oxaloacetate + acetyl-CoA + H2O = citrate + CoA + H(+) [RHEA:16845]
Step 2 of 2: aconitate hydratase (EC 4.2.1.3). Genes: N177_2968 (V4TBG5)
  citrate = D-threo-isocitrate [RHEA:10336]
Step 2 of 2: aconitate hydratase (EC 4.2.1.3); 2-methylisocitrate dehydratase (EC 4.2.1.99). Genes: N177_1296 (V4RIP7)
  citrate = D-threo-isocitrate [RHEA:10336]
  (2S,3R)-3-hydroxybutane-1,2,3-tricarboxylate = 2-methyl-cis-aconitate + H2O [RHEA:17941]

Sub-pathway: succinate from succinyl-CoA (ligase route)
Step 1 of 1: succinate--CoA ligase (ADP-forming) (EC 6.2.1.5); succinate--CoA ligase (GDP-forming) (EC 6.2.1.4). Genes: sucD (N177_2506, V4QWE2)
  succinate + ATP + CoA = succinyl-CoA + ADP + phosphate [RHEA:17661]
  GTP + succinate + CoA = succinyl-CoA + GDP + phosphate [RHEA:22120]
Step 1 of 1: succinate--CoA ligase (ADP-forming) (EC 6.2.1.5); succinate--CoA ligase (GDP-forming) (EC 6.2.1.4); malate--CoA ligase (EC 6.2.1.9). Genes: sucC (N177_2507, V4TCM9)
  succinate + ATP + CoA = succinyl-CoA + ADP + phosphate [RHEA:17661]
  GTP + succinate + CoA = succinyl-CoA + GDP + phosphate [RHEA:22120]
  (S)-malate + ATP + CoA = (S)-malyl-CoA + ADP + phosphate [RHEA:26193]

Sub-pathway: fumarate from succinate (eukaryal route)
Step 1 of 1: succinate dehydrogenase (EC 1.3.5.1). Genes: N177_0981 (V4RKB3), N177_0978 (V4TKY4)
  a quinone + succinate = fumarate + a quinol [RHEA:40523]

Sub-pathway: (S)-malate from fumarate
Step 1 of 1: fumarate hydratase (EC 4.2.1.2). Genes: fumC (N177_0285, V4RMQ4)
  (S)-malate = fumarate + H2O [RHEA:12460]

Not placed at a step:
Other members. Genes: N177_0977 (V4R3G8), N177_0495 (V4RKW8)
